Organism: Utricularia gibba
Source: PlantRegMap
Method: promoter motif matches that lie in conserved elements or pass the FunTFBS conservation filter

Targets with a functional binding site (FunTFBS) (5):
Scf00194.g12109, Scf00591.g19847, Scf00001.g216, Scf00031.g3843, Scf00907.g22640

Targets with a motif in a conserved element (105):
Scf00001.g322 Scf00005.g1053 Scf00008.g1385 Scf00011.g1722 Scf00012.g1822 Scf00022.g3011 Scf00026.g3368 Scf00027.g3513 Scf00028.g3540 Scf00028.g3601 Scf00028.g3616 Scf00031.g3836 Scf00033.g4082 Scf00036.g4293 Scf00036.g4311 Scf00040.g4650 Scf00040.g4652 Scf00042.g4867 Scf00049.g5364 Scf00049.g5397 Scf00051.g5505 Scf00052.g5590 Scf00061.g6267 Scf00066.g6533 Scf00069.g6763
Scf00072.g6880 Scf00076.g7113 Scf00077.g7140 Scf00086.g7706 Scf00089.g7891 Scf00099.g8397 Scf00102.g8578 Scf00105.g8694 Scf00105.g8695 Scf00111.g9027 Scf00121.g9499 Scf00123.g9597 Scf00127.g9752 Scf00146.g10468 Scf00146.g10483 Scf00150.g10654 Scf00156.g10875 Scf00173.g11479 Scf00173.g11509 Scf00187.g11876 Scf00190.g11967 Scf00201.g12361 Scf00202.g12412 Scf00202.g12413 Scf00223.g13060
Scf00236.g13455 Scf00238.g13495 Scf00250.g13771 Scf00253.g13849 Scf00255.g13918 Scf00257.g13947 Scf00257.g13948 Scf00274.g14364 Scf00288.g14718 Scf00295.g14873 Scf00303.g15083 Scf00306.g15154 Scf00322.g15443 Scf00340.g15817 Scf00347.g15972 Scf00396.g16931 Scf00396.g16932 Scf00409.g17171 Scf00432.g17578 Scf00444.g17794 Scf00444.g17795 Scf00444.g17796 Scf00454.g17956 Scf00455.g17967 Scf00536.g19164
Scf00545.g19286 Scf00564.g19507 Scf00571.g19603 Scf00582.g19736 Scf00583.g19761 Scf00586.g19786 Scf00589.g19827 Scf00594.g19880 Scf00618.g20129 Scf00629.g20246 Scf00629.g20247 Scf00641.g20361 Scf00668.g20653 Scf00689.g20826 Scf00761.g21512 Scf00764.g21545 Scf00799.g21852 Scf00812.g21956 Scf00840.g22158 Scf00845.g22207 Scf00895.g22561 Scf00895.g22562 Scf00964.g23002 Scf00970.g23034 Scf01027.g23343
Scf01067.g23563 Scf01113.g23772 Scf01194.g24113 Scf01199.g24138 Scf01249.g24297

Regulon: Scf00564.g19504 targets
